One subsystem of Corynebacterium-Pseudopelargi (paromita98/RECONSTRUCTION-OF-GENOME-SCALE-METABOLIC-MODEL), a genome-scale metabolic model of Corynebacterium pseudopelargi: 6 reactions and 1 gene.

1. L-arogenate hydro-lyase (decarboxylating; L-phenylalanine-forming), EC 4.2.1.51
   H+ + Pretyrosine → H2O + CO2 + L-Phenylalanine  (cytosol)
   Genes: NZ_CP033898_1_159177_160082

2. L-Phenylalanine:2-oxoglutarate aminotransferase, EC 2.6.1.1, 2.6.1.57, 2.6.1.27
   2-Oxoglutarate + L-Phenylalanine ⇌ L-Glutamate + Phenylpyruvate  (cytosol)

3. L-Tyrosine:2-oxoglutarate aminotransferase, EC 2.6.1.1
   2-Oxoglutarate + L-Tyrosine ⇌ L-Glutamate + p-hydroxyphenylpyruvate  (cytosol)

4. 2-keto-4-methylthiobutyrate transamination, EC 2.6.1.57
   L-Glutamate + 4-methylthio 2-oxobutyrate ⇌ 2-Oxoglutarate + L-Methionine  (cytosol)

5. L-arogenate:2-oxoglutarate aminotransferase, EC 2.6.1.57
   Oxaloacetate + Pretyrosine ⇌ L-Aspartate + Prephenate  (cytosol)

6. prephenate hydro-lyase (decarboxylating; phenylpyruvate-forming), EC 4.2.1.51
   H+ + Prephenate → H2O + CO2 + Phenylpyruvate  (cytosol)
   Genes: NZ_CP033898_1_159177_160082

Subsystem: L-phenylalanine biosynthesis III (cytosolic, plants)